A KEGG organism pathway
Organism: Wielerella bovis (Prokaryotes > Bacteria > Betaproteobacteria > Wielerella)
Projected from a reference pathway through KEGG orthologs, so not all of it need apply to this organism.

[Interactions and regulation (reference wiring, genes placed by orthology)]
* MIS45_03685 [acrA] binds MIS45_03690 [acrB].
* The complex of MIS45_03685 [acrA] + MIS45_03690 [acrB] binds MIS45_08305 [tolC]/MIS45_09135 [tolC].
* lpxA activates KDO2-lipid A.

[Genes]
* MIS45_06120: N-acetylmuramoyl-L-alanine amidase [K01448; EC 3.5.1.28]
* MIS45_09205: DegQ family serine endoprotease [K04771; EC 3.4.21.107]
* MIS45_03890: thiol:disulfide interchange protein DsbA/DsbL [K03673; EC 1.8.4.15]
* MIS45_04730: peptidyl-prolyl cis-trans isomerase [K03767; EC 5.2.1.8]
* MIS45_03685: efflux RND transporter periplasmic adaptor subunit [K03585]
* MIS45_03690: efflux RND transporter permease subunit [K18138]
* MIS45_08305: TolC family protein [K12340]
* MIS45_09135: TolC family protein [K12340]
* lpxA (MIS45_00985): acyl-ACP--UDP-N-acetylglucosamine O-acyltransferase [K00677; EC 2.3.1.129]

The pathway described above: Cationic antimicrobial peptide (CAMP) resistance - Wielerella bovis
KEGG pathway wbo01503
Class: Human Diseases > Drug resistance: antimicrobial
